Solute transport > carrier-mediated transport > MFS superfamily > SP family > inositol transporter (INT)
Glycine max, MapMan bin assignment (PLAZA 5.0)

Identifier: 24.2.2.1.3
Parent bin: Solute transport > carrier-mediated transport > MFS superfamily > SP family

Genes assigned to this bin (14):
- LOC100796800 (putative inositol transporter)
- LOC100818416 (probable inositol transporter 2)
- LOC100815588 (inositol transporter 1)
- LOC100783605 (probable inositol transporter 2)
- LOC100802679 (inositol transporter 1)
- LOC100801621 (probable inositol transporter 2)
- LOC100810755 (inositol transporter 1)
- LOC100785028 (probable inositol transporter 2)
- LOC100810232 (inositol transporter 1)
- Glyma.15G115900
- LOC100785111 (probable inositol transporter 2)
- LOC100803185 (probable inositol transporter 2)
- LOC100814449 (inositol transporter 4)
- LOC100777393 (inositol transporter 1)
